Methylglyoxal degradation in Arachis duranensis

Class: Secondary metabolite metabolism. Proteins placed by automatic annotation (unreviewed entries).

Sub-pathway: (R)-lactate from methylglyoxal
Step 1 of 2: lactoylglutathione lyase (EC 4.4.1.5). Genes: LOC107466623 (A0A6P4BEU2), LOC107476478 (A0A6P4CHU6), LOC107478596 (A0A6P4CMY9), LOC107482991 (A0A6P4D070)
  (R)-S-lactoylglutathione = methylglyoxal + glutathione [RHEA:19069]
